L-tyrosine biosynthesis in Sporosarcina ureilytica

Class: Amino-acid biosynthesis. Proteins placed by automatic annotation (unreviewed entries).

Sub-pathway: (4-hydroxyphenyl)pyruvate from prephenate (NAD(+) route)
Step 1 of 1: prephenate dehydrogenase (EC 1.3.1.12). Genes: BI350_11290 (A0A1D8JH84)
  prephenate + NAD(+) = 3-(4-hydroxyphenyl)pyruvate + CO2 + NADH [RHEA:13869]
